Organism: Martelella radicis. Proteins placed by automatic annotation (unreviewed entries).

Sub-pathway: D-ribose 5-phosphate from D-ribulose 5-phosphate (non-oxidative stage)
Step 1 of 1: ribose-5-phosphate isomerase (EC 5.3.1.6). Genes: rpiA (GGR30_000225, A0A7W6KFV9)
  aldehydo-D-ribose 5-phosphate = D-ribulose 5-phosphate [RHEA:14657]

Sub-pathway: D-glyceraldehyde 3-phosphate and beta-D-fructose 6-phosphate from D-ribose 5-phosphate and D-xylulose 5-phosphate (non-oxidative stage)
Step 2 of 3: transaldolase (EC 2.2.1.2). Genes: tal (GGR30_003079, A0A7W6KN56)
  D-sedoheptulose 7-phosphate + D-glyceraldehyde 3-phosphate = D-erythrose 4-phosphate + beta-D-fructose 6-phosphate [RHEA:17053]

Sub-pathway: D-ribulose 5-phosphate from D-glucose 6-phosphate (oxidative stage)
Step 1 of 3: glucose-6-phosphate dehydrogenase (NADP(+)) (EC 1.1.1.49); glucose-6-phosphate dehydrogenase [NAD(P)(+)] (EC 1.1.1.363). Genes: zwf (GGR30_002327, A0A7W6PA24)
  D-glucose 6-phosphate + NADP(+) = 6-phospho-D-glucono-1,5-lactone + NADPH + H(+) [RHEA:15841]
Step 2 of 3: 6-phosphogluconolactonase (EC 3.1.1.31). Genes: pgl (GGR30_002328, A0A7W6PAH0)
  6-phospho-D-glucono-1,5-lactone + H2O = 6-phospho-D-gluconate + H(+) [RHEA:12556]
Step 3 of 3: phosphogluconate dehydrogenase (NADP(+)-dependent, decarboxylating) (EC 1.1.1.44). Genes: GGR30_002266 (A0A7W6PBF0)
  6-phospho-D-gluconate + NADP(+) = D-ribulose 5-phosphate + CO2 + NADPH [RHEA:10116]

Pathway: pentose phosphate pathway (carbohydrate degradation) in Martelella radicis.
